Valine, Leucine and Isoleucine Biosynthesis in Ensifer fredii
Subsystem of Sinorhizobium fredii CCBAU45436 (sshameer/Sorghum), a genome-scale metabolic model of Ensifer fredii. It holds 18 reactions and 16 genes.

- NAD+ + 3-Carboxy-2-hydroxy-4-methylpentanoate ⇌ H+ + NADH + 3-Carboxy-4-methyl-2-oxopentanoate in the cytosol. 3-isopropylmalate dehydrogenase reversible (EC 1.1.1.85), encoded by COBRAProtein313 [AB395_00003669].
- H+ + 3-Carboxy-4-methyl-2-oxopentanoate → CO2 + 4-Methyl-2-oxopentanoate in the cytosol. 2-Oxo-4-methyl-3-carboxypentanoate decarboxylation, spontaneous (no gene).
- L-Glutamate + 4-Methyl-2-oxopentanoate → 2-Oxoglutarate + L-Leucine in the cytosol. leucine transaminase (irreversible) (EC 2.6.1.42), encoded by COBRAProtein349 [AB395_00004013] or COBRAProtein499 [AB395_0000664].
- ATP + H+ + L-Leucine + tRNA(Leu) → pyrophosphate + AMP + L-Leucyl-tRNA(Leu) in the cytosol. Leucyl-tRNA synthetase (EC 6.1.1.4), encoded by COBRAProtein318 [AB395_00003693].
- NADP+ + (R)-2,3-Dihydroxy-3-methylbutanoate ⇌ H+ + NADPH + (S)-2-Acetolactate in the cytosol. ketol-acid reductoisomerase (2,3-dihydroxy-3-methylbutanoate) (EC 1.1.1.86), encoded by COBRAProtein131 [AB395_00002043].
- (R)-2,3-Dihydroxy-3-methylbutanoate → H2O + 3-Methyl-2-oxobutanoate in the cytosol. dihydroxy-acid dehydratase (2,3-dihydroxy-3-methylbutanoate) (EC 4.2.1.9), encoded by COBRAProtein246 [AB395_00003190] and COBRAProtein390 [AB395_00004794].
- H2O + Acetyl-CoA + 3-Methyl-2-oxobutanoate → H+ + CoA + 3-Carboxy-3-hydroxy-4-methylpentanoate in the cytosol. 2-isopropylmalate synthase (EC 2.3.3.13), encoded by COBRAProtein178 [AB395_00002405].
- H2O + 2-Isopropylmaleate ⇌ 3-Carboxy-3-hydroxy-4-methylpentanoate in the cytosol. 2-isopropylmalate hydratase (EC 4.2.1.33), encoded by COBRAProtein284 [AB395_00003488] and COBRAProtein286 [AB395_00003508].
- L-Glutamate + 3-Methyl-2-oxobutanoate → 2-Oxoglutarate + L-Valine in the cytosol. valine transaminase (EC 2.6.1.42), encoded by COBRAProtein349 [AB395_00004013] or COBRAProtein499 [AB395_0000664].
- ATP + H+ + L-Valine + tRNA(Val) → pyrophosphate + AMP + L-Valyl-tRNA(Val) in the cytosol. Valyl-tRNA synthetase (EC 6.1.1.9), encoded by COBRAProtein49 [AB395_00001289].
- 3-Carboxy-2-hydroxy-4-methylpentanoate ⇌ H2O + 2-Isopropylmaleate in the cytosol. 3-isopropylmalate dehydratase (EC 4.2.1.33), encoded by COBRAProtein284 [AB395_00003488] and COBRAProtein286 [AB395_00003508].
- L-Glutamate + (S)-3-Methyl-2-oxopentanoate → 2-Oxoglutarate + L-Isoleucine in the cytosol. isoleucine transaminase (EC 2.6.1.42), encoded by COBRAProtein349 [AB395_00004013] or COBRAProtein499 [AB395_0000664].
- ATP + H+ + L-Isoleucine + tRNA(Ile) → pyrophosphate + AMP + L-Isoleucyl-tRNA(Ile) in the cytosol. Isoleucyl-tRNA synthetase (EC 6.1.1.5), encoded by COBRAProtein385 [AB395_0000456].
- Pyruvate + Hydroxy ethyl Thiamin diphosphate → (S)-2-Acetolactate + Thiamine diphosphate in the cytosol. acetolactate synthase (EC 2.2.1.6), encoded by COBRAProtein134 [AB395_00002091] and COBRAProtein135 [AB395_00002092].
- H+ + Pyruvate + Thiamine diphosphate → CO2 + Hydroxy ethyl Thiamin diphosphate in the cytosol. acetolactate synthase (EC 1.2.4.1), encoded by COBRAProtein33 [AB395_00001214] and COBRAProtein34 [AB395_00001215].
- 2-Oxobutanoate + Hydroxy ethyl Thiamin diphosphate → Thiamine diphosphate + (S)-2-Aceto-2-hydroxybutanoate in the cytosol. Isoleucine biosynthesi step i (EC 2.2.1.6), encoded by COBRAProtein134 [AB395_00002091] and COBRAProtein135 [AB395_00002092].
- H+ + NADPH + (S)-2-Aceto-2-hydroxybutanoate ⇌ NADP+ + (R)-2,3-Dihydroxy-3-methylpentanoate in the cytosol. ketol-acid reductoisomerase (2-Acetolactate) (EC 1.1.1.86), encoded by COBRAProtein131 [AB395_00002043].
- (R)-2,3-Dihydroxy-3-methylpentanoate → H2O + (S)-3-Methyl-2-oxopentanoate in the cytosol. Dihydroxy-acid dehydratase (2,3-dihydroxy-3-methylpentanoate) (EC 4.2.1.9), encoded by COBRAProtein246 [AB395_00003190] and COBRAProtein390 [AB395_00004794].

Genes: COBRAProtein313, COBRAProtein349, COBRAProtein499, COBRAProtein131, COBRAProtein178, COBRAProtein134, COBRAProtein135, COBRAProtein246, COBRAProtein390, COBRAProtein33, COBRAProtein34, COBRAProtein284, COBRAProtein286, COBRAProtein385, COBRAProtein49, COBRAProtein318